A KEGG organism pathway
Organism: Halophilic archaeon (Prokaryotes > Archaea > Methanobacteriota > unclassified Halobacteriales)
Projected from a reference pathway through KEGG orthologs, so not all of it need apply to this organism.

Interactions and regulation (reference wiring, genes placed by orthology):
Halar_1666 [moaD]/Halar_2252 [moaD] activates Halar_2697 [MOCS2B].

Genes:
Halar_2935: Rhodanese-like protein [K01011; EC 2.8.1.1, 2.8.1.2]
Halar_2936: Rhodanese-like protein [K01011; EC 2.8.1.1, 2.8.1.2]
Halar_2697: molybdopterin biosynthesis MoaE protein [K03635; EC 2.8.1.12]
Halar_1561: molybdenum cofactor biosynthesis protein A [K03639; EC 4.1.99.22]
Halar_1666: thiamineS protein [K03636]
Halar_2252: MoaD family protein [K03636]
Halar_1039: molybdenum cofactor biosynthesis protein C [K03637; EC 4.6.1.17]
Halar_2800: molybdenum cofactor synthesis domain protein [K03638; EC 2.7.7.75]
Halar_3544: tRNA sulfurtransferase [K03151; EC 2.8.1.4]
Halar_3001: thiamineS protein [K03154]

The pathway described above: Sulfur relay system - Halophilic archaeon
KEGG pathway hah04122
Class: Genetic Information Processing > Folding, sorting and degradation
